MapMan bin: Secondary metabolism > phenolics > flavonoid biosynthesis > aurones > aureusidin synthase
Species: Petunia axillaris
Database: MapMan bin assignment (PLAZA 5.0)
Identifier: 9.2.2.8.1
Parent bin: Secondary metabolism > phenolics > flavonoid biosynthesis > aurones

Genes assigned to this bin (6):
Peaxi162Scf00445g00613 Peaxi162Scf00445g00092 Peaxi162Scf00119g01533 Peaxi162Scf00524g00006 Peaxi162Scf00445g00064 Peaxi162Scf00524g00026
